Biotin metabolism in Candidatus Nitrosopumilus sp. AR2
Subsystem of Path2Models BMID000000142606, a genome-scale metabolic model of Candidatus Nitrosopumilus sp. AR2. It holds 7 reactions and 6 genes.
The model assigns no subsystems; reactions are grouped by the KEGG pathway of their KEGG reaction, so a group may be only a fragment of its pathway. Arrows are two-way because the pipeline did not curate directions.

1. Biotinyl-5'-AMP:apo-[carboxylase] ligase (AMP-forming), EC 6.3.4.10, 6.3.4.11, 6.3.4.15, 6.3.4.9
   H(+) + AMP + Holo-[carboxylase] <-> biotinyl-5'-AMP + Apo-[carboxylase]  (intracellular)
   Genes: NSED_RS05745 [NSED_05680]

2. biotin:CoA ligase (AMP-forming), EC 6.2.1.11, 6.3.4.10, 6.3.4.11, 6.3.4.15, 6.3.4.9
   H(+) + ATP + biotin <-> diphosphate(3-) + biotinyl-5'-AMP  (intracellular)
   Genes: NSED_RS05745 [NSED_05680]

3. dethiobiotin:sulfur sulfurtransferase, EC 2.8.1.6
   2 H(+) + dethiobiotin(1-) + 2 S-adenosyl-L-methionine + 2 e(-) + a sulfur acceptor <-> biotin + 2 5'-deoxyadenosine + 2 L-methionine zwitterion  (intracellular)
   Genes: bioB [NSED_04535]

4. 7,8-Diaminononanoate:carbon-dioxide cyclo-ligase, EC 6.3.3.3
   3 H(+) + dethiobiotin(1-) + ADP + phosphate <-> 7,8-diaminononanoate cation + CO(2) + ATP  (intracellular)
   Genes: bioD [NSED_04545]

5. S-Adenosyl-L-methionine:8-amino-7-oxononanoate aminotransferase, EC 2.6.1.62
   8-amino-7-oxononanoic acid zwitterion + S-adenosyl-L-methionine <-> 7,8-diaminononanoate cation + S-adenosyl-4-methylthio-2-oxobutanoate  (intracellular)
   Genes: bioA [NSED_04540]

6. 3-hydroxyglutaryl-[acp]-methyl-ester:NADP+ oxidoreductase, EC 1.1.1.100
   H(+) + NADPH + 3-Ketoglutaryl-[acp] methyl ester <-> NADP(+) + 3-Hydroxyglutaryl-[acp] methyl ester  (intracellular)
   Genes: NSED_RS00330 [NSED_00335] or NSED_RS03315 [NSED_03260]

7. 3-hydroxypimeloyl-[acp]-methyl-ester:NADP+ oxidoreductase, EC 1.1.1.100
   H(+) + NADPH + 3-Ketopimeloyl-[acp] methyl ester <-> NADP(+) + 3-Hydroxypimeloyl-[acp] methyl ester  (intracellular)
   Genes: NSED_RS00330 [NSED_00335] or NSED_RS03315 [NSED_03260]